Organism: Arabidopsis thaliana
Source: PlantRegMap
Method: promoter scan with the factor's binding motif, no further support

Genes with the motif in their promoter (1549):
AT2G10020, ARI9, AT1G77540, BIO1, AT2G19920, IAA2, AT5G65340, AT1G27430, AT3G25855, AT1G16100, AT4G20810, AT3G18620, AT2G19060, AT1G29680, NRAMP6, AT1G76954, AT1G76590, TDP1, Cand6, RPS15AD, AT3G13030, AT3G29765, AT5G03490, AT3G51530, AT3G23850,
AT4G19865, AT1G07820, AT1G74330, AT5G49435, AT1G25025, AT1G16570, ARI12, AT4G12950, AT1G33680, AT5G66080, HY5, LIP1, AT5G53490, AT2G25800, AT4G18860, AT4G08878, AT5G18220, AT3G53690, AT4G10596, AT3G44240, AT1G50380, AOC4, ARI10, AT4G18440, AT1G35170,
AT3G08505, PUM20, PEX22, AT4G04957, AT1G61690, AT5G41614, AT3G14395, DMS11, AT2G47340, AT1G76240, AT5G27460, AT5G02450, LCV3, AT5G50805, AT3G29050, ATXR2, AT1G23037, PPR40, AT1G12020, AT1G53780, AT1G55625, AT1G23970, AT1G79075, AT1G05350, AT5G01670,
MTP11, AT1G65070, AT4G20590, DOF4.5, AT1G06630, PES2, AT1G23940, AT5G16740, AT4G02725, AT3G01810, AT2G01310, AT3G13500, AT5G46030, AT3G62900, AT4G20550, AT3G47830, AT2G32160, AT3G02630, AT5G48040, AT5G25400, CYP702A2, PIPK11, CYP97A3, OPT4, AT2G40570,
AT1G77780, AT2G11623, AT1G65950, AT3G15351, AT1G50450, AT5G27950, UCC3, AT5G09655, AT3G12880, AT5G43200, AT2G29770, AT1G38950, SPHK2, AT4G14820, AT1G31840, AT5G22700, CIPK17, RECQ4A, AGT2, AT1G68280, AT1G50620, AT2G33180, AT1G67620, PFC1, AT5G65610,
AT2G07363, AT4G09430, AT2G10920, ATUBC2-1, AT2G36130, AT5G44574, AT1G19260, AT5G40670, AT4G12510, AT2G13440, AT5G03590, PLSP1, AT3G18570, SRFR1, ATS, NDB2, CHX9, AT5G12190, AT2G03822, AT5G22730, AT4G19390, AT5G65575, AT5G06590, AT4G09649, AT1G59885,
AT4G33400, CKS, AT2G39530, AT1G17850, AT5G55505, AT1G74290, FU, AT5G02430, AT5G60030, AT3G01331, AT2G25740, AT3G32896, AT3G21990, AT2G39300, WYR, PGY2, AT1G07830, AT5G17660, AT1G22200, AT1G26558, AT3G52360, AT1G61700, AT1G18540, HDA15, AT1G21000,
HMGB5, AT2G14460, AT5G18920, AT1G01453, AT4G20630, SMO2-2, AT5G27410, AT1G80130, AT2G37960, AT5G65615, BZIP61, AT3G56270, AT1G26470, AT5G09560, SHH2, AT5G50650, AT1G54930, RBL6, AT1G61850, AT5G15220, RAB1C, AT1G27420, EMB2247, AT1G75370, AT5G57890,
AT5G36690, AT5G29560, c-NAD-MDH1, AT3G54750, TOP3A, AT5G02990, EX2, ALMT9, AT4G26390, AT5G03870, AT5G15175, AT1G02070, HDA9, APR2, AT2G42920, AT5G10690, AT3G47380, AT1G04150, AT1G75163, PLC2, AT3G30456, BUB3.1, AT3G11470, AT2G38790, AT5G02700,
AT5G63690, AT5G62330, ARP5, AT4G18590, GA3OX4, AT1G47790, AT2G16190, AT1G08750, AT2G35970, AT3G20260, AT4G12090, CPK34, AT4G33170, AT1G77940, AT1G33220, XRN2, AT2G44525, RAE1, AT3G46050, AT5G12010, AT2G29830, AT2G39782, PHT3;1, RWA4, GRP23,
AT2G46910, AT2G32315, WAKL5, ABCE3, AT1G47497, AT3G18360, STN8, UBC18, AT3G61340, AT1G24735, AUG7, GSL05, UNE18, AT4G37190, AT1G21320, AT3G28410, AT3G19920, AT3G12870, SMO1-2, AT3G44430, AT1G73180, AT1G31530, AT1G28760, AT3G01630, AT5G66430,
AT5G14150, AT1G61540, AT2G41650, AT2G44578, AT2G43460, AT1G34150, AT1G08592, AT2G15042, PGP10, AT3G50140, AT1G07990, GGH2, EDA4, CLE16, APPR6, AT1G67160, SIRB, AT2G36580, AT2G40450, AT3G20270, VCR, AT3G25400, AT1G29355, AT2G19280, AT5G51360,
FLA15, AT1G16210, AT4G14548, bZIP16, AT3G13190, AT2G16340, AT5G49900, SRS, AT5G04050, AT5G48770, VIM2, AT5G23700, UTR1, AT3G24190, nMAT1, UGT71B6, AT3G26922, AT1G21960, LpxC4, EMB25, AT3G55690, AT1G55535, AT5G11280, LEA4-5, AT5G57610,
AT4G12917, AT2G15292, AT3G18880, AT5G61880, AT3G45110, AT5G57830, GIK, AT2G11773, AT3G52100, GSTU4, AT3G50350, AT2G16460, AT5G13350, AT1G61020, AT1G05280, AT3G21945, AT5G18140, ABA1, AT5G18005, AT4G31210, AT1G25420, INO80, AT3G21000, RPA1A, AT2G15670,
AT1G78840, AT1G68650, AT3G04850, TTA2, AT5G05420, PLDBETA2, AT1G76170, ZCW7, AT3G41761, ATL63, AT1G78265, AT1G55000, LST8-1, TIM13, AT4G02940, TBL1, AT1G77340, AT2G44820, AT2G42485, AT2G19940, AT5G27730, AT1G06960, AT2G03240, SDN3, AT3G42630,
GPT2, AT5G17080, AT3G19630, AT5G27470, AT2G29810, AT3G60300, AT3G15780, AT5G28340, AT1G51310, PRT1, JAZ8, AT3G01142, AT1G65280, FRS5, AT3G15110, AT1G73710, AT2G02835, ERF10, AT4G15096, AT2G20250, AT2G30820, AT1G73875, AT1G03810, AT4G21580, ARP6,
AT5G14030, DIM1A, AT5G58370, AT3G56670, AT1G33860, AT5G04047, AT1G30590, AT3G44830, AT2G42240, AT5G19025, FD3, AT1G22080, AT2G32320, AT5G16375, AT5G23520, AT2G20830, BAM1, AT5G41270, AT1G27520, AT4G23500, PIA1, AT1G37000, AT1G63280, AT1G56130, AT1G27008,
AT2G46300, AT3G04890, NAC069, NOF1, AT2G46190, AT1G68200, AT4G11870, AT1G13910, SINAT2, PRA1.G1, AT5G27650, AT3G13700, SETH5, RIBA2, F3H, AT5G09390, ALPHA-VPE, AT5G38500, AT1G48580, PRA1.B2, AT1G51380, AT2G17590, AT3G60380, AT2G04235, AT3G19480,
NMD3, AT2G32179, AT5G41170, AT1G25097, IQD27, AT3G44840, AT3G53170, AT1G60130, AT5G59020, AT4G25710, AT3G18530, AT4G27660, AT5G01280, AT5G42320, AT2G44860, MHX, GLIP4, AT1G28500, AT3G21960, AT1G11230, MED6, AT2G07440, AT5G61490, AT3G48620, AT2G13150,
AT2G31540, CNX3, PGSIP1, AT4G01023, AT5G04790, AT2G39415, AT1G05980, AT5G60590, SDN2, AT5G19050, AT4G02090, CBL, MAP1D, FRA1, AT2G17970, AT2G31740, IMPL1, UGD1, AT5G62370, FRI, SELT, LBD1, AT2G12190, AT2G01422, GLT1,
AT2G31720, AT5G25020, AT3G09890, DBR1, AT4G20640, AT2G28050, AT1G23680, PHT4;5, AT4G03175, AT5G40530, AT4G28440, CNGC16, AT2G45940, UBC32, AT5G65120, AT3G19740, AT2G32310, PMP, AT1G33120, AT5G09830, AT2G42450, GDI1, AT3G42148, OCP3, AT3G06440,
EMB2421, AT5G50780, AT3G51270, CA2, EXO70D2, AT1G25682, PAKRP1, AT5G45060, RCY1, UGT71C3, AT5G64400, AT1G47940, AT4G22650, AT5G47930, AT4G29410, MED9, COV1, AT1G48200, AT1G03180, AT1G44740, AT3G46470, CRF7, AT3G60490, MIR406, EXPA9,
CW7, AT1G16220, AT3G61550, AT3G58660, AT1G27090, AT3G48800, AT5G42655, DEG15, AT2G45685, HSFA7A, AT2G20870, AT5G35290, AT2G05220, AT4G14170, AT1G65080, AT4G14390, AT4G20600, WTF9, AT5G41670, AT5G09380, AT5G09700, AT3G18230, AT5G04350, AT4G18580, AT3G50860,
AT3G11110, AT2G16020, AT2G40290, AT2G37690, RPL23AA, AT1G78280, AT5G03030, IMD1, AGD1, AT1G23850, ETP1, SBT3.5, AT4G30310, ABCG32, AT2G39975, AT1G73820, AT5G57567, AT1G09483, AT4G20620, AT1G35900, AT2G01810, AT3G04590, AT4G31200, AT2G38970, AT5G06010,
5PTASE13, UREF, AT2G40770, AT4G03630, AT1G23465, AT1G68980, AT4G28005, DER2.1, AT1G34110, AT1G32030, AT3G26920, THY-2, AT4G05490, AT2G29679, AT5G18210, AT3G25660, AT3G58090, NFU2, AT5G63080, AT3G24506, AT3G23940, AT3G58220, AT5G28310, CYP71A19, AT4G10845,
AT5G01910, AT1G72130, AT3G12510, AT4G15730, AT5G22180, MTHFR1, AT3G28899, AT1G25112, AT1G66650, AT5G07980, AT5G62950, ORTHL, AT3G24200, AT5G41590, PUM14, FLD, VIM4, ACX2, smB, AT3G27770, AT5G11490, AT5G65840, ACS12, AT3G10845, SEP3,
AT2G45930, FLA16, AT5G63085, AT4G31180, ATP-PRT2, AT1G31730, CIL, AT1G20420, NdhN, AT2G05760, XPO1B, AT1G34315, AT4G28180, EIP9, FBA4, AT3G24516, MEE12, AT5G62900, AT4G13970, AT5G52380, AT5G18040, AT1G23750, AT5G17847, AT5G56325, AT5G28320,
BPM4, AT1G50740, KCS4, AT4G11800, AT5G60010, AT3G44980, MAPKKK17, AT5G59530, AT1G63390, AT2G45860, EMB3147, RHC2A, EIF3G2, ASG2, PYL7, AT5G44710, AT2G02440, AT3G56300, AT5G17900, AT3G15356, AT5G40660, WAKL1, LSF1, AT3G12835, AT4G19870,
AT4G19270, CYP89A6, AT4G03405, AT1G03687, AT3G16750, AT1G62422, AT2G36895, AT1G77370, AT5G25230, AT3G44180, AT5G57565, WPP1, AT5G37310, COL3, AT4G21660, AT1G67300, CXE13, AT3G16990, AT3G44150, AT5G09540, AT1G33080, AT5G10920, AT2G18465, VDAC4, AT1G70250,
AT1G20490, AT5G06490, AT4G16900, AT3G18362, AT4G39590, AT5G62060, AT4G01240, AT5G51770, TIM44-1, AT2G38695, AT5G35890, AT3G50250, AT5G48530, AT2G44640, EULS3, AT1G61920, AT1G69430, PWP2, AT1G78915, ATARD2, PHT3;2, AT2G20470, AT5G61180, AT3G13280, MIR777,
AT3G01930, AtMT4b, AT1G73325, AT5G38520, NF-YB10, PAP23, AT4G17910, TRFL7, AT3G29763, AT3G55780, AT2G29800, AT5G45490, YCF37, AT5G55640, AT1G17340, PHB2, AGL52, FIP2, BAG6, AOR, SEC8, AT4G16915, AT3G50835, AT4G07786, GLN1.3,
FLA8, RLP50, PUM5, AT3G03980, COPT3, AT4G31250, AT1G54770, AT4G03620, AT4G29415, AT3G16760, AT3G51570, TUA5, PAB4, AT1G51172, AT1G63810, AT2G11626, NHL8, AT5G06330, AT4G38490, FDM3, AT1G03070, AT1G43860, AT4G04925, AT4G32350, AT4G39550,
AT5G48140, AT5G51740, CDKD1;3, RABA2c, AT1G11630, AT5G38650, AT4G15955, AT5G40520, LRP1, AT1G45160, AT2G40520, AT2G29780, AT5G55508, GEM, NodGS, SKIP4, maMYB, AT1G50000, AT3G52460, AT3G47630, AT4G38495, AT1G35617, MEI1, AT1G33710, NF-YC7,
AT4G03565, QQT1, AT3G13275, AT3G01513, AT5G41265, AT2G17360, AT5G60000, AT1G50890, F2KP, BNS, NAC004, AT1G75166, AT4G19730, AT3G46080, AGP17, HSK, AT2G48121, AT5G67245, AT1G16445, AT5G09445, AT1G44542, AT4G05095, AT3G50190, AT1G32010, AT3G24690,
AT4G24644, AT1G36078, GOA, HDA7, AT4G20650, RPL4, AT4G28800, AT2G44700, AT5G52530, AT2G15630, AT5G36780, AT5G54860, AT4G08868, AT3G60270, NIG1, AT1G31050, MIR404, AT3G15111, CYP71B9, OTP51, AT5G14280, AT5G44345, AT1G34300, DRT100, AT5G04800,
AT2G46060, MAA3, AT2G03380, AT4G38552, AT5G40620, AT5G63370, PUM13, AT4G02750, SPL2, CYP98A9, ERH3, AT2G42480, ARK2, AT5G42635, AT4G20560, AT5G27390, PSRP2, AT3G46400, AT1G17150, AT5G65850, AT3G44704, AT3G61260, AT2G32170, HO4, AT4G20670,
AT3G28320, AT4G36140, MEE48, AT1G18460, AT4G36680, AT5G03350, AT3G52670, AT5G18740, AT1G32420, SAR3, AT2G06667, FZL, AT3G31430, ARV1, PLL1, FIS1B, AT1G53282, AT1G55160, AT2G44195, AT3G26147, NUDT10, ABCA2, AT2G42650, CLH1, AT3G02340,
AT3G42130, PRA1.F4, AT4G35295, AT5G50550, AT5G11230, CSLE1, HPL1, INDH, AT1G47578, AT3G47890, AT5G47435, AT5G13590, AT3G12502, AT2G44090, AT4G00030, AT3G13040, AT3G06470, NRAMP1, AT3G51180, OFP12, AGL65, AT4G20080, AT2G24440, AT2G13550, AT3G62710,
AT2G07521, LpxC1, SPX4, AT4G08593, AT3G45740, AT3G32200, AT2G43690, AT3G27329, AUR3, AT4G01593, AT1G06002, AT1G43310, AT4G19980, AT4G21820, AT3G22345, AT5G45200, NAR1, AT2G04378, AT1G10000, SSP, AT3G02860, AT3G13882, RPS6, AT2G16490, AT5G61620,
AT2G15110, AT3G30220, PTB1, RLP16, AT3G12385, AT2G27720, AT5G28262, AT5G58020, AT3G42060, MEKK1, AT1G80470, MRE11, AT5G41850, REV3, GSL1, AT5G45210, GDPD5, AT1G06900, DRT102, AT4G12280, AT4G31760, AT1G23950, AT5G27400, AT4G03480, AT3G12390,
AT1G04300, AT3G04600, AT1G76960, AT2G10921, AT4G37950, AT1G08220, AT4G24840, LOL2, AT5G11480, AT2G18917, AT5G04885, AT1G57730, AT4G13110, AT3G59640, AT1G73560, AT5G57300, AT3G62200, AT1G48730, FIB2, AT2G27505, AT5G58000, RBL, AT1G12180, TUA2, Mik,
AT5G16340, AT1G67580, AT3G30320, AT4G13500, RRP4, AT5G42740, TRI, AT1G14940, AT4G04402, HAM1, AT3G43583, AT5G53910, AT5G10420, XDH2, EMB1789, AT1G45015, YLS8, AT5G63440, AT5G55680, AT4G01535, NDF5, AT5G25450, AT1G10320, AT5G65880, GH9B18,
AT3G23970, AT3G29036, AT4G35987, AT4G05460, AT3G09750, AT2G30020, AT3G11390, AT3G50430, AT3G08520, AT3G26490, AT3G17720, SVR3, AT3G18350, AT1G15890, GS1, AT1G27480, TTR1, AT4G19900, AT4G18300, PGSIP2, MIR849, AT1G53285, CYP705A18, AT5G14011, DL1E,
DRM2, AT2G14700, AT1G36230, AT1G12230, AT1G68935, AT5G43680, AT5G06350, RAN3, AT5G28400, AT1G77122, AT5G18790, RH1, FMN/FHY, AT3G14920, ZIP6, AT1G49380, AT2G13463, G2484-1, AT2G43760, AT4G20610, GDC1, AT3G16780, AT4G40065, NRPB8B, AT2G24780,
AT5G32613, AT2G19180, RR14, AT1G55365, AT5G42440, AT1G01448, G6PD5, AT1G33940, AT2G32000, MMZ2, RGTA1, KAO2, TRXF2, AT5G39535, AT3G11250, AER, AT1G33840, AT1G49610, AT1G32290, FRS1, AT3G44950, CHX25, RBP45B, AT1G55630, OS9,
AT1G74770, CLE43, AT1G28307, AT3G21295, AT2G31550, AT4G22630, AT1G19460, GLX1, AT3G11560, BARD1, emb1427, AT2G42230, AUG2, AT1G76728, AT2G06000, AT2G06166, ATK1, IRX14, AT3G47910, AT1G15175, AT3G62360, AT2G16200, ERD9, AT2G40020, MIR823,
SDR5, AT3G06480, AT1G36150, CIPK4, CRF6, AT4G20570, AT3G59340, AT5G25550, PRMT10, SWAP70, RLP55, AT1G01870, AT3G60150, AT5G02950, U6-29, AT3G02710, AT2G07213, GAF1, MIR161, AT3G21330, AT3G56840, AT3G14060, AT1G67170, RPL9, AT3G32920,
AT2G26380, AT4G22400, PRSL1, MNS3, AT4G09810, AT2G48130, AT5G05710, PMD2, AT3G57450, AAP8, AT2G16019, HDG10, ABCE1, AT2G22030, AT3G30200, LPD1, EDA11, AT2G26620, AT3G27325, AT5G36900, AT1G18745, AT1G60095, AT2G25430, PQL3, AT5G03905,
AT2G46100, AT2G44770, AT3G05450, AT4G23330, AT5G53440, AT1G11270, AT3G14670, AT5G28821, AT1G55090, BGLU3, MBP1, AT5G41690, AT3G25430, AT1G34160, AT2G37730, AT3G51560, AT3G61105, AT1G74390, CNBT1, ASHH1, AT4G11393, AT5G54240, AT5G54550, GDAP1, EMB1865,
RHS13, AT4G39060, AT3G47370, SD3, EXPA4, AT3G14740, AT5G25440, emb1187, BRU6, AT4G31170, CID8, AT1G15180, CPK30, PSI-P, CYP81D4, RPA70C, AT2G06555, AT5G11760, DUO3, AT2G37680, AT5G52930, AT5G41860, AT5G66540, AT1G48210, AT3G13226,
AT2G29860, AT1G49840, GFA2, AT5G11430, AT1G62181, AT5G41130, AT2G38840, NRPB11, GTE6, AT4G28930, AT3G46070, PK1, AT3G58610, AT4G20580, AT1G09520, AT1G14780, AT1G63400, ATZW10, AT4G19130, AT1G31790, FLA13, PP2-A7, AT4G20540, AT1G11710, ACD5,
UMAMIT40, PUB39, AGL26, HHP3, AT2G36570, AT1G74456, NTMC2T5.1, GH9B8, SNX2b, AT2G42720, AT2G40780, AT2G34190, AT1G55030, AT1G47800, AT4G26120, AT1G34010, AT3G10986, AT1G68440, AT2G04390, AT1G73320, AT2G41190, AT3G04854, AT2G35920, AT5G41800, AT1G55930,
AT1G23600, CIPK7, emb2204, AT4G22120, AT5G48710, AT2G40955, AT1G70581, MIR834, AT5G03100, VAMP714, SOS4, AT2G46290, AT4G00005, AT1G24996, AT3G17740, AT3G13440, REV7, EMB2217, RLP31, AT3G51280, AT5G26731, UDG4, AT1G36095, AT2G39790, AT1G12845,
AT3G13277, AT1G25300, AT4G27050, MYB97, AT5G45790, AT1G22882, AT5G65609, AT1G20410, ORA59, AT4G07932, AAC2, AT4G32265, NRPA2, AT2G33160, DABB1, AT2G44940, AT3G53270, AT3G10610, AT1G73380, LON1, AT2G01050, AT1G52550, AT2G39260, AT4G15242, HA5,
PDE320, AT3G28810, AT1G75810, TBL42, AT2G01554, AT5G06125, AT3G08820, AT2G41178, AT1G77350, AT3G32930, EXP3, AT1G19290, AT3G32905, AT1G27470, HON4, CYP705A28, AT5G05120, AT1G72950, AT2G04845, AT5G38640, AT2G18740, ADR1-L1, AMT1;4, LBD4, SIC,
AT3G23750, EMP1, AT3G55590, AT4G22760, MEE50, REN1, AT2G46230, AT1G72810, AT5G08420, AT3G51250, Cpn60beta2, AT4G17483, AT1G65032, AT3G56130, AT1G44770, AT1G64583, ASG4, AT3G57460, AT3G02590, ATE2, OTLD1, GAUT7, AT1G26921, AT3G26390, AT1G62780,
TTN5, AT1G28304, AFP2, PIN3, COPT2, AT5G25010, BRCA2(IV), AT4G20530, UBP24, AT2G11651, AT1G36070, KMS2, emb1513, AT1G01100, AT4G19985, AT1G19680, HTA4, NRAMP2, AT3G23370, AT4G12005, AT1G27860, AT5G17000, AT4G01330, AT4G09660, AT1G17520,
AT2G45290, ABCI17, AT2G46420, AT4G19580, AT5G42570, AT3G42310, ASPGA1, ARAD2, AT4G33145, PPK1, AT4G25390, AT2G40085, AT4G26385, AT1G78070, AT1G44990, AT2G36140, AT4G20030, AT5G03400, OXA1, AT1G52110, ENODL16, TIF3B1, CINV1, AT2G24735, AT5G10890,
AT5G03020, AT2G40095, NF-YC6, AT1G32225, AT1G17860, AT3G28430, AT1G70430, CIPK26, MEE40, AT2G40480, AT2G41980, AT2G29590, AT2G20635, AT1G74400, AT1G01250, AT2G02061, AT2G04340, AT5G35300, AtPOT1b, AT5G04010, AT5G39030, CPSF73-I, AT1G68770, SPL10, BGLU43,
AT5G56940, AT1G70860, VIM1, AT2G21630, AT3G58020, ARFC1, AT5G49040, AT4G13360, AT1G24388, AT3G63510, POR C, AT3G24150, AT1G67480, RUL1, AT5G20740, AT2G24513, AT1G04470, AT5G18330, SEC5A, AT1G19485, PP2-B8, PAP2, DES1, AT1G73550, AT4G39753,
AT3G48810, AT4G01328, AAE5, AT2G24395, AT3G51265, AT5G16980, AT5G50460, AT3G23420, CORI3, AT1G03140, AT3G44006, LRX3, ATRPAC42, AT4G31360, AT3G42150, HTR11, ATPUP13, AT3G18190, AT1G05562, AT5G38990, AT3G60960, AT3G57440, AT1G58220, GRP19, AT4G25719,
SPR1, AT3G48237, AT3G21610, AT2G23348, AT3G45580, AT5G18800, EIF3E, AT5G60080, AT1G07025, AT1G19650, AT5G12910, GSTU13, AT4G26870, AT4G34910, AT2G47020, CYP71B21, NAC077, AAE18, AT5G26180, AT1G55380, HY2, PRD1, HEMC, IMD3

Regulon: ERF10 targets
Transcription factor gene: AT1G03800
Family: ERF
Product: ERF domain protein 10
